# Steroid degradation - Mycetocola zhujimingii
KEGG pathway myl00984
Organism: Mycetocola zhujimingii (Prokaryotes > Bacteria > Actinomycetota > Mycetocola)
The steps and any description are KEGG's general ones. This genome's genes are matched to them by orthology.
Class: Metabolism > Xenobiotics biodegradation and metabolism

## Reactions
* 3-[(3aS,4S,5R,7aS)-5-Hydroxy-7a-methyl-1-oxooctahydro-1H-inden-4-yl]-3-oxopropanoyl-CoA => Acetyl-CoA + (3aS,4S,5R,7aS)-5-Hydroxy-7a-methyl-1-oxooctahydro-1H-indene-4-carboxyl-CoA. 3-[(3aS,4S,5R,7aS)-5-Hydroxy-7a-methyl-1-oxooctahydro-1H-inden-4-yl]-3-oxopropanoyl-CoA + CoA <=> (3aS,4S,5R,7aS)-5-Hydroxy-7a-methyl-1-oxooctahydro-1H-indene-4-carboxyl-CoA + Acetyl-CoA (R13479, EC 2.3.1.16). Catalysed by acetyl-CoA acyltransferase: C3E77_00620, C3E77_07615.
* 9-Carboxy-6-methyl-3,7-dioxononanoyl-CoA => Acetyl-CoA + 7-Carboxy-4-methyl-5-oxoheptanoyl-CoA. 9-Carboxy-6-methyl-3,7-dioxononanoyl-CoA + CoA <=> 7-Carboxy-4-methyl-5-oxoheptanoyl-CoA + Acetyl-CoA (R13483, EC 2.3.1.16). Catalysed by acetyl-CoA acyltransferase: C3E77_00620, C3E77_07615.
* 3,24-Dioxocholest-4-en-26-oyl-CoA => Propanoyl-CoA + 3-Oxochol-4-en-24-oyl-CoA. 3,24-Dioxocholest-4-en-26-oyl-CoA + CoA <=> 3-Oxochol-4-en-24-oyl-CoA + Propanoyl-CoA (R13467, EC 2.3.1.16). Catalysed by acetyl-CoA acyltransferase: C3E77_00620, C3E77_07615.
* 3,22-Dioxochol-4-en-24-oyl-CoA => Acetyl-CoA + 3-Oxopregnene-20-carboxyl-CoA. 3,22-Dioxochol-4-en-24-oyl-CoA + CoA <=> 3-Oxopregnene-20-carboxyl-CoA + Acetyl-CoA (R13471, EC 2.3.1.16). Catalysed by acetyl-CoA acyltransferase: C3E77_00620, C3E77_07615.
